# Cell wall organisation > cell wall proteins > hydroxyproline-rich glycoprotein activities > extensin activities > extensin glycosylation

Organism: Selaginella moellendorffii
Source: MapMan bin assignment (PLAZA 5.0)

Cell wall organisation > cell wall proteins > hydroxyproline-rich glycoprotein activities > extensin activities > extensin glycosylation > extensin serine O-alpha-galactosyltransferase (1):
SMO117G0207

Cell wall organisation > cell wall proteins > hydroxyproline-rich glycoprotein activities > extensin activities > extensin glycosylation > extensin beta-1,2-arabinosyltransferase (2):
SMO140G0053, SMO215G0010

Cell wall organisation > cell wall proteins > hydroxyproline-rich glycoprotein activities > extensin activities > extensin glycosylation > extensin beta-1,3-arabinofuranosyltransferase (XEG113) (1):
SMO329G0009

Identifier: 21.4.1.3.3
Parent bin: Cell wall organisation > cell wall proteins > hydroxyproline-rich glycoprotein activities > extensin activities
Child terms with annotated genes: Cell wall organisation > cell wall proteins > hydroxyproline-rich glycoprotein activities > extensin activities > extensin glycosylation > extensin serine O-alpha-galactosyltransferase (1); Cell wall organisation > cell wall proteins > hydroxyproline-rich glycoprotein activities > extensin activities > extensin glycosylation > extensin beta-1,2-arabinosyltransferase (2); Cell wall organisation > cell wall proteins > hydroxyproline-rich glycoprotein activities > extensin activities > extensin glycosylation > extensin beta-1,3-arabinofuranosyltransferase (XEG113) (1)
